Entner-Doudoroff pathway in Pseudomonas poae

Class: Carbohydrate metabolism. Proteins placed by automatic annotation (unreviewed entries).

Member: phosphogluconate dehydratase (EC 4.2.1.12). Genes: edd (CQZ99_03365, A0A2S9EXW9)
  6-phospho-D-gluconate = 2-dehydro-3-deoxy-6-phospho-D-gluconate + H2O [RHEA:17277]
